Protein glycosylation in Pyrobaculum islandicum DSM 4184

Class: Protein modification. Proteins placed by automatic annotation (unreviewed entries).

Other members. Genes: Pisl_0431 (A1RRM7)
